# Platinum drug resistance - Trichosurus vulpecula (common brushtail)
KEGG pathway tvp01524
Organism: Trichosurus vulpecula (common brushtail) (Eukaryotes > Animals > Mammals > other Metatheria)
Genes are placed on KEGG's reference pathway by orthology. The organism may not use every step.
Class: Human Diseases > Drug resistance: antineoplastic

## Interactions and regulation (reference wiring, genes placed by orthology)
* FASLG activates FAS.
* FAS activates FADD.
* FADD activates CASP8.
* CASP8 activates CASP3/118853360 [CASP3] and BID.
* CASP8 activates ATM and TP53 by phosphorylation.
* TP53 induces expression of FAS, BAX, BAK1 and BBC3 (this link is lost in the disease state).
* ATM activates TP53 by phosphorylation.
* MDM2 inhibits TP53.
* ERBB2 activates PIK3CD group (PIK3CD, PIK3CB, PIK3CA, PIK3R2, PIK3R1, 118848204 [PIK3R1_2_3]).
* ERBB2 indirectly activates MAPK3/MAPK1.
* PIK3CD group activates PDPK1/118858781 [PDPK1].
* PDPK1/118858781 [PDPK1] activates AKT2/AKT1/AKT3.
* AKT2/AKT1/AKT3 activates CDKN1A by phosphorylation.
* AKT2/AKT1/AKT3 inhibits BAD and CASP9 by phosphorylation.
* AKT2/AKT1/AKT3 indirectly activates XIAP.
* XIAP inhibits CASP3/118853360 [CASP3] and CASP9.
* CASP9 activates CASP3/118853360 [CASP3].
* CDKN1A inhibits CASP3/118853360 [CASP3] and MAP3K5.
* BAD inhibits BCL2L1 and BCL2.
* BCL2 inhibits BAX and BAK1.
* BCL2L1 inhibits BAX and BAK1.
* MAPK3/MAPK1 inhibits BAD by phosphorylation.
* APAF1 activates CASP9.
* BBC3 inhibits BCL2L1 and BCL2.

## Genes
* PIK3CD (118835812): phosphatidylinositol-4,5-bisphosphate 3-kinase catalytic subunit alpha/beta/delta [K00922; EC 2.7.1.153]
* PIK3CB (118838362): phosphatidylinositol-4,5-bisphosphate 3-kinase catalytic subunit alpha/beta/delta [K00922; EC 2.7.1.153]
* PIK3CA (118845776): phosphatidylinositol-4,5-bisphosphate 3-kinase catalytic subunit alpha/beta/delta [K00922; EC 2.7.1.153]
* APAF1 (118852280): apoptotic protease-activating factor [K02084]
* BAD (118852834): Bcl-2-antagonist of cell death [K02158]
* BAX (118838441): apoptosis regulator BAX [K02159]
* BCL2 (118851532): (RefSeq) apoptosis regulator Bcl-2 [K02161]
* CASP3 (118853359): caspase 3 [K02187; EC 3.4.22.56]
* 118853360: caspase 3 [K02187; EC 3.4.22.56]
* REV3L (118856215): DNA polymerase zeta [K02350; EC 2.7.7.7]
* FADD (118852616): FAS-associated death domain protein [K02373]
* PIK3R2 (118829571): phosphoinositide-3-kinase regulatory subunit alpha/beta/delta [K02649]
* 118848204: phosphoinositide-3-kinase regulatory subunit alpha/beta/delta [K02649]
* PIK3R1 (118852707): phosphoinositide-3-kinase regulatory subunit alpha/beta/delta [K02649]
* TOP2A (118847597): DNA topoisomerase II [K03164; EC 5.6.2.2]
* TOP2B (118850834): DNA topoisomerase II [K03164; EC 5.6.2.2]
* POLH (118856934): DNA polymerase eta [K03509; EC 2.7.7.7]
* MAPK3 (118830980): mitogen-activated protein kinase 1/3 [K04371; EC 2.7.11.24]
* MAPK1 (118847476): mitogen-activated protein kinase 1/3 [K04371; EC 2.7.11.24]
* FASLG (118848364): tumor necrosis factor ligand superfamily member 6 [K04389]
* FAS (118829236): tumor necrosis factor receptor superfamily member 6 isoform X1 [K04390]
* CASP8 (118848172): caspase 8 [K04398; EC 3.4.22.61]
* CASP9 (118838312): (RefSeq) caspase-9 [K04399; EC 3.4.22.62]
* MAP3K5 (118857010): mitogen-activated protein kinase kinase kinase 5 [K04426; EC 2.7.11.25]
* TP53 (118856593): tumor protein p53 [K04451]
* AKT2 (118838525): RAC serine/threonine-protein kinase [K04456; EC 2.7.11.1]
* AKT1 (118843286): RAC serine/threonine-protein kinase [K04456; EC 2.7.11.1]
* AKT3 (118846414): RAC serine/threonine-protein kinase [K04456; EC 2.7.11.1]
* BCL2L1 (118843633): (RefSeq) bcl-2-like protein 1 isoform X1 [K04570]
* XIAP (118832613): E3 ubiquitin-protein ligase XIAP [K04725; EC 2.3.2.27]
* BID (118850136): BH3 interacting domain death agonist [K04726]
* ATM (118836084): serine-protein kinase ATM [K04728; EC 2.7.11.1]
* ERBB2 (118846485): receptor tyrosine-protein kinase erbB-2 [K05083; EC 2.7.10.1]
* ABCC2 (118830308): ATP-binding cassette, subfamily C (CFTR/MRP), member 2 [K05666]
* PDPK1 (118830969): 3-phosphoinositide dependent protein kinase-1 [K06276; EC 2.7.11.1]
* 118858781: 3-phosphoinositide dependent protein kinase-1 [K06276; EC 2.7.11.1]
* CDKN1A (118856042): cyclin-dependent kinase inhibitor 1A [K06625]
* MDM2 (118851805): E3 ubiquitin-protein ligase Mdm2 [K06643; EC 2.3.2.27]
* MLH1 (118831292): DNA mismatch repair protein MLH1 [K08734]
* MSH2 (118843541): DNA mismatch repair protein MSH2 [K08735]
* MSH3 (118854257): DNA mismatch repair protein MSH3 [K08736]
* MSH6 (118841169): DNA mismatch repair protein MSH6 [K08737]
* BBC3 (118839422): Bcl-2-binding component 3 [K10132]
* BRCA1 (118848966): (RefSeq) breast cancer type 1 susceptibility protein [K10605; EC 2.3.2.27]
* XPA (118834059): DNA repair protein complementing XP-A cells isoform X1 [K10847]
* BAK1 (118857067): Bcl-2 homologous antagonist/killer [K14021]
* SLC31A1 (118843040): solute carrier family 31 (copper transporter), member 1 [K14686]
* 118843693: solute carrier family 31 (copper transporter), member 1 [K14686]
* ATP7A (118832933): P-type Cu+ transporter [K17686; EC 7.2.2.8]
* ATP7B (118837479): P-type Cu+ transporter [K17686; EC 7.2.2.8]
